# Protein translocation > mitochondrion > inner mitochondrion membrane TIM22 insertion system > component Tim8

Organism: Vanilla planifolia
Source: MapMan bin assignment (PLAZA 5.0)

Genes assigned to this bin (1):
- HPP92_001283

Identifier: 23.2.4.2
Parent bin: Protein translocation > mitochondrion > inner mitochondrion membrane TIM22 insertion system
